Lysine biosynthesis in Mangrovimonas YM274

Genome GCF_030908385.1 (Bacteroidota); 11 of 12 orthologous groups present.

- MetL1, Aspartate kinase (COG0527; EC 2.7.2.4): RBH95_RS00130 (WP_307900718.1, 441 aa), RBH95_RS04140 (WP_307901461.1, 1131 aa), RBH95_RS09705 (WP_307899389.1, 814 aa), RBH95_RS16370 (WP_307900636.1, 416 aa)
  L-aspartate + ATP = 4-phospho-L-aspartate + ADP
- Asd, Aspartate-semialdehyde dehydrogenase (COG0136; EC 1.2.1.11): RBH95_RS01710 (WP_307901013.1, 329 aa)
  L-aspartate 4-semialdehyde + phosphate + NADP(+) = 4-phospho-L-aspartate + NADPH + H(+)
- DapA, 4-hydroxy-tetrahydrodipicolinate synthase (COG0329; EC 4.3.3.7): RBH95_RS10690 (WP_307899587.1, 292 aa)
  L-aspartate 4-semialdehyde + pyruvate = (2S,4S)-4-hydroxy-2,3,4,5-tetrahydrodipicolinate + H2O + H(+)
- DapB, 4-hydroxy-tetrahydrodipicolinate reductase (COG0289; EC 1.17.1.8): RBH95_RS11645 (WP_307899762.1, 234 aa)
  (1) (S)-2,3,4,5-tetrahydrodipicolinate + NAD(+) + H2O = (2S,4S)-4-hydroxy-2,3,4,5-tetrahydrodipicolinate + NADH + H(+). (2) (S)-2,3,4,5-tetrahydrodipicolinate + NADP(+) + H2O = (2S,4S)-4-hydroxy-2,3,4,5-tetrahydrodipicolinate + NADPH + H(+)
- DapD, Tetrahydrodipicolinate N-succinyltransferase (COG2171; EC 2.3.1.117): RBH95_RS11860 (WP_307899803.1, 271 aa)
  (S)-2,3,4,5-tetrahydrodipicolinate + succinyl-CoA + H2O = (S)-2-succinylamino-6-oxoheptanedioate + CoA
- AbgB, N-acetyldiaminopimelate deacetylase (COG1473; EC 3.5.1.47): RBH95_RS09950 (WP_307899439.1, 474 aa)
  N-acetyl-(2S,6S)-2,6-diaminopimelate + H2O = (2S,6S)-2,6-diaminopimelate + acetate
- DapF, Diaminopimelate epimerase (COG0253; EC 5.1.1.7): RBH95_RS10805 (WP_307899609.1, 259 aa)
  (2S,6S)-2,6-diaminopimelate = meso-2,6-diaminopimelate
- LysA, Diaminopimelate decarboxylase (COG0019; EC 4.1.1.20): RBH95_RS11980 (WP_307899827.1, 401 aa)
  meso-2,6-diaminopimelate + H(+) = L-lysine + CO2
- ARO8, 2-aminoadipate aminotransferase (COG1167; EC 2.6.1.39): RBH95_RS02400 (WP_307901145.1, 496 aa)
  L-2-aminoadipate + 2-oxoglutarate = 2-oxoadipate + L-glutamate
- LysX, LysW-2-aminoadipate ligase (COG0189; EC 6.3.2.43): RBH95_RS02505 (WP_307901164.1, 290 aa)
  [amino-group carrier protein]-C-terminal-L-glutamate + L-2-aminoadipate + ATP = [amino-group carrier protein]-C-terminal-N-(1,4-dicarboxybutan-1-yl)-L-glutamine + ADP + phosphate + H(+)
- Saccharopine reductase, EC 1.5.1.10 (COG1748): RBH95_RS02875 (WP_307901231.1, 454 aa)
Not found in this genome: Lys2b (COG3320)
